MapMan bin: Cytoskeleton organisation > microfilament network > actin polymerisation > formin actin filament elongation factor activities > group-I formin
Species: Salvia bowleyana
Database: MapMan bin assignment (PLAZA 5.0)
Identifier: 20.2.2.6.1
Parent bin: Cytoskeleton organisation > microfilament network > actin polymerisation > formin actin filament elongation factor activities

Genes assigned to this bin (15):
SalBow1G0465 SalBow1G4852 SalBow2G1077 SalBow2G2377 SalBow2G2438 SalBow3G0751 SalBow3G2261 SalBow3G3290 SalBow3G3668 SalBow5G0231 SalBow5G5141 SalBow5G5144 SalBow5G5539 SalBow7G1495 SalBow8G4500
